EMBL GEMs Paenibacillus rhizosphaerae FSL R5 0378: Fructose and mannose metabolism
Organism: Paenibacillus rhizosphaerae FSL R5 0378
4 reactions and 6 genes.
The model file names no subsystems; reactions are grouped by the subsystem or pathway that their identifiers have in BiGG, VMH, KEGG or MetaCyc, so a group may be only a fragment of its pathway.

1. D Fructose 1 phosphate D glyceraldehyde 3 phosphate lyase (FBA2), EC 4.1.2.13
   D-Fructose 1-phosphate <-> Dihydroxyacetone phosphate + D-Glyceraldehyde  (cytosol)
   Genes: WP_076173783.1 or WP_076176960.1

2. Mannose 1 phosphate guanylyltransferase (MAN1PT), EC 2.7.7.13
   GTP + H+ + D-Mannose 1-phosphate -> GDP-D-mannose + Diphosphate  (cytosol)
   Genes: WP_076166506.1 or WP_076168410.1

3. L-rhamnose transport via proton symport (RMNt)
   H+ [extracellular space] + L-Rhamnose [extracellular space] -> H+ [cytosol] + L-Rhamnose [cytosol]

4. D sorbitol dehydrogenase  D fructose producing (SBTD_D2), EC 1.1.1.15
   NAD+ + D-Sorbitol -> D-Fructose + H+ + NADH  (cytosol)
   Genes: WP_076169416.1 or WP_076169650.1

Genes: WP_076173783.1, WP_076176960.1, WP_076166506.1, WP_076168410.1, WP_076169416.1, WP_076169650.1